Organism: Leptospira koniambonensis. Proteins placed by automatic annotation (unreviewed entries).

Sub-pathway: L-glutamate 5-semialdehyde from L-glutamate
Step 1 of 2: glutamate 5-kinase (EC 2.7.2.11). Genes: proB (EHQ52_18775, A0A4R9J2D9)
  L-glutamate + ATP = L-glutamyl 5-phosphate + ADP [RHEA:14877]
Step 2 of 2: glutamate-5-semialdehyde dehydrogenase (EC 1.2.1.41). Genes: proA (EHQ52_18770, A0A4R9J469)
  L-glutamate 5-semialdehyde + phosphate + NADP(+) = L-glutamyl 5-phosphate + NADPH + H(+) [RHEA:19541]

Sub-pathway: L-proline from L-glutamate 5-semialdehyde
Step 1 of 1: pyrroline-5-carboxylate reductase (EC 1.5.1.2). Genes: proC (EHQ52_13895, A0A4R9J615)
  L-proline + NAD(+) = (S)-1-pyrroline-5-carboxylate + NADH + 2 H(+) [RHEA:14105]
  L-proline + NADP(+) = (S)-1-pyrroline-5-carboxylate + NADPH + 2 H(+) [RHEA:14109]

Not placed at a step:
Other members. Genes: rocD (EHQ52_07035, A0A4V6QLT8)

Pathway: L-proline biosynthesis (amino-acid biosynthesis) in Leptospira koniambonensis.
